KBase model GCF_000009725.1: Arginine and proline metabolism
Organism: Synechocystis sp. PCC 6803
19 reactions and 17 genes.
The model file names no subsystems; reactions are grouped by the subsystem or pathway that their identifiers have in BiGG, VMH, KEGG or MetaCyc, so a group may be only a fragment of its pathway.

- FAD + L-Proline <-> FADH2 + 1-Pyrroline-5-carboxylate in the cytosol. Proline dehydrogenase (EC 1.5.99.8), encoded by SGL_RS11170.
- NADP + L-Proline <-> NADPH + 2 H+ + 1-Pyrroline-5-carboxylate in the cytosol. L-Proline:NADP+ 5-oxidoreductase (EC 1.5.1.2), encoded by SGL_RS17305.
- NAD + L-Proline <-> NADH + 2 H+ + 1-Pyrroline-5-carboxylate in the cytosol. L-Proline:NAD+ 5-oxidoreductase (EC 1.5.1.2), encoded by SGL_RS17305.
- 2-Oxoglutarate + N-Acetylornithine <-> L-Glutamate + 2-Acetamido-5-oxopentanoate in the cytosol. N2-Acetyl-L-ornithine:2-oxoglutarate aminotransferase (EC 2.6.1.11), encoded by SGL_RS04875 and SGL_RS13550.
- ATP + L-Glutamate <-> ADP + L-Glutamyl 5-phosphate in the cytosol. ATP:L-glutamate 5-phosphotransferase (EC 2.7.2.11), encoded by SGL_RS04550.
- NADPH + H+ + L-Glutamyl 5-phosphate -> NADP + Phosphate + L-Glutamate5-semialdehyde in the cytosol. L-glutamate-5-semialdehyde:NADP+ 5-oxidoreductase (phosphorylating) (EC 1.2.1.41), encoded by SGL_RS14505 and SGL_RS14025.
- L-Glutamate5-semialdehyde -> H2O + H+ + 1-Pyrroline-5-carboxylate in the cytosol. L-glutamate 5-semialdehyde dehydratase (spontaneous), no gene assigned.
- H2O + NAD + L-Glutamate5-semialdehyde -> NADH + L-Glutamate + 2 H+ in the cytosol. L-Glutamate 5-semialdehyde:NAD+ oxidoreductase (EC 1.2.1.88, 1.5.1.12), encoded by SGL_RS11170.
- Acetyl-CoA + L-Glutamate -> CoA + H+ + N-Acetyl-L-glutamate in the cytosol. Acetyl-CoA:L-glutamate N-acetyltransferase (EC 2.3.1.1), encoded by SGL_RS10330.
- L-Glutamate + N-Acetylornithine <-> Ornithine + N-Acetyl-L-glutamate in the cytosol. N2-Acetyl-L-ornithine:L-glutamate N-acetyltransferase (EC 2.3.1.35), encoded by SGL_RS10330.
- Ornithine + Carbamoylphosphate -> Phosphate + H+ + Citrulline in the cytosol. Carbamoyl-phosphate:L-ornithine carbamoyltransferase (EC 2.1.3.3), encoded by SGL_RS16800.
- ATP + N-Acetyl-L-glutamate <-> ADP + n-acetylglutamyl-phosphate in the cytosol. ATP:N-acetyl-L-glutamate 5-phosphotransferase (EC 2.7.2.8), encoded by SGL_RS05885.
- NADPH + H+ + n-acetylglutamyl-phosphate -> NADP + Phosphate + 2-Acetamido-5-oxopentanoate in the cytosol. N-acetyl-L-glutamate-5-semialdehyde:NADP+ 5-oxidoreductase (phosphrylating) (EC 1.2.1.38), encoded by SGL_RS15325.
- H2O + 4-Guanidinobutanamide -> NH3 + 4-Guanidinobutanoate in the cytosol. 4-Guanidinobutanamide amidohydrolase (EC 3.5.1.4), encoded by SGL_RS14360.
- L-Arginine + H+ -> CO2 + Agmatine in the cytosol. L-arginine carboxy-lyase (agmatine-forming) (EC 4.1.1.19), encoded by (SGL_RS01915 and SGL_RS17330) or SGL_RS02955.
- H2O + Agmatine -> Urea + Putrescine in the cytosol. Agmatine amidinohydrolase (EC 3.5.3.11), encoded by SGL_RS02550.
- FAD + trans-4-Hydroxy-L-proline <-> FADH2 + 3-Hydroxy-L-1-pyrroline-5-carboxylate in the cytosol. trans-4-Hydroxy-L-proline:(acceptor) oxidoreductase (EC 1.5.-.-), encoded by SGL_RS11170.
- H2O + NADP + 4-Aminobutanal -> NADPH + 2 H+ + GABA in the cytosol. 4-Aminobutyraldehyde:NAD+ oxidoreductase (EC 1.2.1.3), encoded by SGL_RS15360.
- H2O + NAD + 4-Aminobutanal -> NADH + 2 H+ + GABA in the cytosol. 4-aminobutanal:NAD+ 1-oxidoreductase (EC 1.2.1.-, 1.2.1.19, 1.2.1.3), encoded by SGL_RS15360.

Genes: SGL_RS04550, SGL_RS10330, SGL_RS11170, SGL_RS04875, SGL_RS13550, SGL_RS14360, SGL_RS01915, SGL_RS17330, SGL_RS02955, SGL_RS05885, SGL_RS17305, SGL_RS02550, SGL_RS15360, SGL_RS14505, SGL_RS14025, SGL_RS15325, SGL_RS16800